AGORA2 Bacillus pseudofirmus OF4: Butanoate metabolism
Organism: Bacillus pseudofirmus OF4
9 reactions and 16 genes.

- Hydroxymethylglutaryl-CoA -> Acetoacetate + Acetyl-CoA in the cytosol. Hydroxymethylglutaryl-CoA lyase (EC 4.1.3.4), encoded by g.1270.peg.1193.
- Acetoacetyl-CoA + Acetate <-> Acetoacetate + Acetyl-CoA in the cytosol. Acetyl-CoA:acetoacetyl-CoA transferase, reversible (EC 2.8.3.8), encoded by (g.1270.peg.2551 or g.1270.peg.2492) and g.1270.peg.2925.
- 4-Hydroxybutanoate + Acetyl-CoA <-> 4-Hydroxybutyryl-CoA + Acetate in the cytosol. acetyl-CoA: 4-hydroxybutanoate CoA transferase (EC 2.8.3.-), encoded by g.1270.peg.3065.
- Acetate + Butanoyl-CoA <-> Acetyl-CoA + Butyrate in the cytosol. Acetyl-CoA:butyrate-CoA transferase, reversible (EC 2.8.3.8), encoded by g.1270.peg.2925 and (g.1270.peg.2492 or g.1270.peg.2551).
- D-Malate + Nicotinamide adenine dinucleotide -> Carbon dioxide + Nicotinamide adenine dinucleotide - reduced + Pyruvate in the cytosol. malate decarboxylating oxidoreductase (decarboxylating) (EC 1.1.1.83), encoded by g.1270.peg.1980 and g.1270.peg.1980.
- Acetoacetyl-CoA + proton + Nicotinamide adenine dinucleotide phosphate - reduced -> (S)-3-hydroxybutanoyl-CoA(4-) + Nicotinamide adenine dinucleotide phosphate in the cytosol. acetoacetyl-CoA reductase reversible, encoded by (g.1270.peg.1324 or g.1270.peg.100) or (g.1270.peg.100 or g.1270.peg.1324).
- Water + Nicotinamide adenine dinucleotide phosphate + Succinic semialdehyde <-> 2 proton + Nicotinamide adenine dinucleotide phosphate - reduced + Succinate in the cytosol. succinate-semialdehyde dehydrogenase (NADP), reversible (EC 1.2.1.16), encoded by g.1270.peg.1709.
- crotonoyl-CoA(4-) + proton + Nicotinamide adenine dinucleotide - reduced <-> Butanoyl-CoA + Nicotinamide adenine dinucleotide in the cytosol. acyl-CoA dehydrogenase (butanoyl-CoA) (EC 1.3.8.1), encoded by g.1270.peg.4099 or g.1270.peg.757 or g.1270.peg.692 or g.1270.peg.1521 or g.1270.peg.1706 or g.1270.peg.2784.
- Butanoyl-CoA + Flavin adenine dinucleotide oxidized -> crotonoyl-CoA(4-) + Flavin adenine dinucleotide reduced in the cytosol. acyl-CoA dehydrogenase (butanoyl-CoA), encoded by g.1270.peg.1124.